EMBL GEMs Herminiimonas arsenicoxydans: Reactions with no subsystem
Organism: Herminiimonas arsenicoxydans
15 reactions and 10 genes.

1. Alcohol dehydrogenase (propanol), EC 1.1.1.202
   Nicotinamide adenine dinucleotide + 1-Propanol <-> H+ + Nicotinamide adenine dinucleotide - reduced + Propanal  (cytosol)
   Genes: WP_011869674.1

2. Arsenate reductase (thioredoxin), EC 1.20.4.4
   Arsenate + Reduced thioredoxin -> Arsenite + H2O + Oxidized thioredoxin  (cytosol)
   Genes: WP_011870053.1

3. CYSS2, EC 2.5.1.47
   O-Acetyl-L-serine + Thiosulfate -> Acetate + S-Sulfo-L-cysteine  (cytosol)
   Genes: WP_011871949.1

4. NAD(P)H-flavin oxidoreductase, EC 1.5.1.39
   Reduced FMN + Nicotinamide adenine dinucleotide phosphate -> FMN + H+ + Nicotinamide adenine dinucleotide phosphate - reduced  (cytosol)
   Genes: WP_011870999.1

5. Ferredoxin : nadp reductase
   H+ + Nicotinamide adenine dinucleotide - reduced + 2 Nicotinamide adenine dinucleotide phosphate + Ferredoxin (reduced form 4:2) -> Nicotinamide adenine dinucleotide + 2 Nicotinamide adenine dinucleotide phosphate - reduced + Ferredoxin (oxidized form 4:2)  (cytosol)
   Genes: WP_011871814.1

6. Glutaredoxin reductase, EC 1.8.4.2
   Glutaredoxin (oxidized) + 2 Reduced glutathione -> Glutaredoxin (reduced) + Oxidized glutathione  (cytosol)
   Genes: WP_011872339.1

7. Glutathione peroxidase
   Oxidized glutathione + 2 H2O <-> 2 Reduced glutathione + Hydrogen peroxide  (extracellular space)
   Genes: WP_011869860.1

8. 3 hydroxyacyl CoA dehydrogenase  acetoacetyl CoA
   Acetoacetyl-CoA + H+ + Nicotinamide adenine dinucleotide - reduced <-> Nicotinamide adenine dinucleotide + S 3 Hydroxybutyryl CoA  (cytosol)
   Genes: WP_011872207.1

9. 3 hydroxyacyl CoA dehydratase  3 hydroxybutanoyl CoA
   S 3 Hydroxybutyryl CoA <-> Crotonoyl-CoA + H2O  (cytosol)

10. Hydroxymethylglutaryl CoA synthase (ir), EC 2.3.3.10
   Acetoacetyl-CoA + Acetyl-CoA + H2O -> Coenzyme A + H+ + Hydroxymethylglutaryl CoA  (cytosol)

11. HOPNTAL3, EC 4.1.3.39
   4-Hydroxy-2-oxopentanoate -> Acetaldehyde + Pyruvate  (cytosol)

12. Nicotinate phosphoribosyltransferase
   Nicotinate D-ribonucleotide + Diphosphate <-> H+ + Nicotinate + 5-Phospho-alpha-D-ribose 1-diphosphate  (cytosol)

13. Phosphoglycerate mutase, EC 5.4.2.12
   3-Phospho-D-glycerate <-> D-Glycerate 2-phosphate  (cytosol)
   Genes: WP_011869826.1

14. Succinyldiaminopimelate transaminase, EC 2.6.1.17
   L-Glutamate + N-Succinyl-2-L-amino-6-oxoheptanedioate -> 2-Oxoglutarate + N-Succinyl-LL-2,6-diaminoheptanedioate  (cytosol)
   Genes: WP_011870289.1

15. Biomass reaction
   0.000215957 10-Formyltetrahydrofolate + 0.497466 L-Alanine + 0.000215957 S-Adenosyl-L-methionine + 0.286451 L-Arginine + 0.233442 L-Asparagine + 0.233442 L-Aspartate + 52.4155 ATP + 0.00504062 Calcium + 0.00504062 Chloride + 0.000557809 Coenzyme A + 9.68419e-05 Co2+ + 0.129292 CTP + 0.000686609 Cu2+ + 0.0886878 L-Cysteine + 0.0253397 DATP + 0.0261638 DCTP + 0.0261638 DGTP + 0.0253397 DTTP + 0.000215957 Flavin adenine dinucleotide oxidized + 0.00650293 Fe2+ + 0.00756142 Fe3+ + 0.254849 L-Glutamine + 0.254849 L-Glutamate + 0.59329 Glycine + 0.208303 GTP + 47.0666 H2O + 0.0917461 L-Histidine + 0.281354 L-Isoleucine + 0.189029 Potassium + 0.436303 L-Leucine + 0.332324 L-Lysine + 0.148832 L-Methionine + 0.00840103 Magnesium + 0.000215957 5,10-Methylenetetrahydrofolate + 0.000669178 Mn2+ + 9.68419e-05 Menaquinol 8 + 0.00177318 Nicotinamide adenine dinucleotide + 0.000432883 Nicotinamide adenine dinucleotide phosphate + 0.179414 L-Phenylalanine + 0.214074 L-Proline + 0.000215957 Pyridoxal 5'-phosphate + 0.000215957 Riboflavin + 0.208977 L-Serine + 0.004201 Sulfate + 0.000215957 5,6,7,8-Tetrahydrofolate + 0.000215957 Thiamine diphosphate + 0.245675 L-Threonine + 0.0550478 L-Tryptophan + 0.133541 L-Tyrosine + 0.0968419 Undecaprenyl-diphospho-N-acetylmuramoyl-(N-acetylglucosamine)-L-ala-D-glu-meso-2,6-diaminopimeloyl-D-ala-D-ala + 0.139553 UTP + 0.409798 L-Valine + 0.000330231 Zinc -> 52.2462 ADP + 52.2462 H+ + 52.242 Phosphate + 0.749462 Diphosphate  (cytosol)